# Xylene degradation - Methylobacterium currus
KEGG pathway mee00622
Organism: Methylobacterium currus (Prokaryotes > Bacteria > Alphaproteobacteria > Methylobacterium)
The steps and any description are KEGG's general ones. This genome's genes are matched to them by orthology.
Class: Metabolism > Xenobiotics biodegradation and metabolism

## Benzoate degradation, benzoate => catechol / methylbenzoate => methylcatechol (module M00551, complete in this genome)
1) Benzoate => (1R,6S)-1,6-Dihydroxycyclohexa-2,4-diene-1-carboxylate. Benzoate + NADH + H+ + Oxygen <=> (1R,6S)-1,6-Dihydroxycyclohexa-2,4-diene-1-carboxylate + NAD+ (R05621, EC 1.14.12.10). Catalysed by benzoate/toluate 1,2-dioxygenase subunit alpha: benA (DA075_16985); benzoate/toluate 1,2-dioxygenase subunit beta: benB (DA075_16980); benzoate/toluate 1,2-dioxygenase reductase component: DA075_16975.
2) (1R,6S)-1,6-Dihydroxycyclohexa-2,4-diene-1-carboxylate => Catechol. (1R,6S)-1,6-Dihydroxycyclohexa-2,4-diene-1-carboxylate + NAD+ <=> Catechol + NADH + CO2 + H+ (R00813, EC 1.3.1.25). Catalysed by dihydroxycyclohexadiene carboxylate dehydrogenase: DA075_16970.
3) New starting compound: Toluate => cis-1,2-Dihydroxy-4-methylcyclohexa-3,5-diene-1-carboxylate. Toluate + Oxygen + NADH + H+ <=> cis-1,2-Dihydroxy-4-methylcyclohexa-3,5-diene-1-carboxylate + NAD+ (R05290, EC 1.14.12.-). Catalysed by benzoate/toluate 1,2-dioxygenase subunit alpha: benA; benzoate/toluate 1,2-dioxygenase subunit beta: benB; benzoate/toluate 1,2-dioxygenase reductase component: DA075_16975.
4) cis-1,2-Dihydroxy-4-methylcyclohexa-3,5-diene-1-carboxylate => 4-Methylcatechol. cis-1,2-Dihydroxy-4-methylcyclohexa-3,5-diene-1-carboxylate + NAD+ <=> 4-Methylcatechol + CO2 + NADH + H+ (R05292, EC 1.3.1.67). Catalysed by dihydroxycyclohexadiene carboxylate dehydrogenase: DA075_16970.
5) New starting compound: o-Toluate => 1,2-Dihydroxy-6-methylcyclohexa-3,5-dienecarboxylate. o-Toluate + Oxygen + NADH + H+ <=> 1,2-Dihydroxy-6-methylcyclohexa-3,5-dienecarboxylate + NAD+ (R05428, EC 1.14.12.-). Catalysed by benzoate/toluate 1,2-dioxygenase subunit alpha: benA; benzoate/toluate 1,2-dioxygenase subunit beta: benB; benzoate/toluate 1,2-dioxygenase reductase component: DA075_16975.
6) 1,2-Dihydroxy-6-methylcyclohexa-3,5-dienecarboxylate => 2,3-Dihydroxytoluene. 1,2-Dihydroxy-6-methylcyclohexa-3,5-dienecarboxylate + NAD+ <=> 2,3-Dihydroxytoluene + NADH + CO2 + H+ (R05314, EC 1.3.1.68). Catalysed by dihydroxycyclohexadiene carboxylate dehydrogenase: DA075_16970.
7) New starting compound: m-Methylbenzoate => 1,6-Dihydroxy-5-methylcyclohexa-2,4-dienecarboxylate. m-Methylbenzoate + NADH + Oxygen + H+ <=> 1,6-Dihydroxy-5-methylcyclohexa-2,4-dienecarboxylate + NAD+ (R05665, EC 1.14.12.-). Catalysed by benzoate/toluate 1,2-dioxygenase subunit alpha: benA; benzoate/toluate 1,2-dioxygenase subunit beta: benB; benzoate/toluate 1,2-dioxygenase reductase component: DA075_16975.
8) 1,6-Dihydroxy-5-methylcyclohexa-2,4-dienecarboxylate => 2,3-Dihydroxytoluene. 1,6-Dihydroxy-5-methylcyclohexa-2,4-dienecarboxylate + NAD+ <=> 2,3-Dihydroxytoluene + CO2 + NADH + H+ (R05309, EC 1.3.1.-). Catalysed by dihydroxycyclohexadiene carboxylate dehydrogenase: DA075_16970.

## Further reactions
* 4-Methylcatechol => 2-Hydroxy-5-methyl-cis,cis-muconic semialdehyde. 4-Methylcatechol + Oxygen <=> 2-Hydroxy-5-methyl-cis,cis-muconic semialdehyde (R05295, EC 1.13.11.2). Catalysed by catechol 2,3-dioxygenase: DA075_00600.
* 2-Hydroxy-5-methyl-cis,cis-muconate <=> 2-Oxo-5-methyl-cis-muconate (R05389, EC 5.3.2.6). Catalysed by 4-oxalocrotonate tautomerase: DA075_02275.
* Toluate => cis-1,2-Dihydroxy-4-methylcyclohexa-3,5-diene-1-carboxylate. Toluate + Oxygen + NADPH + H+ <=> cis-1,2-Dihydroxy-4-methylcyclohexa-3,5-diene-1-carboxylate + NADP+ (R05291, EC 1.14.12.-). Catalysed by benzoate/toluate 1,2-dioxygenase subunit alpha: benA; benzoate/toluate 1,2-dioxygenase subunit beta: benB; benzoate/toluate 1,2-dioxygenase reductase component: DA075_16975.
* cis-1,2-Dihydroxy-4-methylcyclohexa-3,5-diene-1-carboxylate => 4-Methylcatechol. cis-1,2-Dihydroxy-4-methylcyclohexa-3,5-diene-1-carboxylate + NADP+ <=> 4-Methylcatechol + CO2 + NADPH + H+ (R05293, EC 1.3.1.67). Catalysed by dihydroxycyclohexadiene carboxylate dehydrogenase: DA075_16970.
* 2,3-Dihydroxytoluene => 2-Hydroxy-6-keto-2,4-heptadienoate. 2,3-Dihydroxytoluene + Oxygen <=> 2-Hydroxy-6-keto-2,4-heptadienoate (R04089, EC 1.13.11.2). Catalysed by catechol 2,3-dioxygenase: DA075_00600.

## Modules complete in this genome
* Benzoate degradation, benzoate => catechol / methylbenzoate => methylcatechol (M00551)
